# Arginine and proline metabolism - Weissella tructae WS08
KEGG pathway wce00330
Organism: Weissella tructae WS08 (Prokaryotes > Bacteria > Bacilli > Weissella)
Projected from a reference pathway through KEGG orthologs, so not all of it need apply to this organism.
Only part of this genome's gene assignments is listed here.
Class: Metabolism > Amino acid metabolism

Reactions:
  (S)-1-Pyrroline-5-carboxylate <=> L-Proline. L-Proline + NADP+ <=> (S)-1-Pyrroline-5-carboxylate + NADPH + H+ (R01251, EC 1.5.1.2). Catalysed by pyrroline-5-carboxylate reductase: WS08_0108.
  (S)-1-Pyrroline-5-carboxylate <=> L-Proline. L-Proline + NAD+ <=> (S)-1-Pyrroline-5-carboxylate + NADH + H+ (R01248, EC 1.5.1.2). Catalysed by pyrroline-5-carboxylate reductase: WS08_0108.
  Putrescine => N-Acetylputrescine. Acetyl-CoA + Putrescine <=> CoA + N-Acetylputrescine (R01154, EC 2.3.1.57). Catalysed by diamine N-acetyltransferase: WS08_0438.
  L-1-Pyrroline-3-hydroxy-5-carboxylate => Hydroxyproline. Hydroxyproline + NAD+ <=> L-1-Pyrroline-3-hydroxy-5-carboxylate + NADH + H+ (R03291, EC 1.5.1.2). Catalysed by pyrroline-5-carboxylate reductase: WS08_0108.
  L-1-Pyrroline-3-hydroxy-5-carboxylate => Hydroxyproline. Hydroxyproline + NADP+ <=> L-1-Pyrroline-3-hydroxy-5-carboxylate + NADPH + H+ (R03293, EC 1.5.1.2). Catalysed by pyrroline-5-carboxylate reductase: WS08_0108.
